Organism: Pigmentiphaga kullae. Proteins placed by automatic annotation (unreviewed entries).

Member: anhydro-N-acetylmuramic acid kinase (EC 2.7.1.170). Genes: anmK (EV675_5807, A0A4Q7N6V1)
  1,6-anhydro-N-acetyl-beta-muramate + ATP + H2O = N-acetyl-D-muramate 6-phosphate + ADP + H(+) [RHEA:24952]

Pathway: 1,6-anhydro-N-acetylmuramate degradation (amino-sugar metabolism) in Pigmentiphaga kullae.
